Hydrogen sulfide biosynthesis in Desulfuromonas soudanensis

Class: Sulfur metabolism. Proteins placed by automatic annotation (unreviewed entries).

Sub-pathway: sulfite from sulfate
Step 1 of 3: sulfate adenylyltransferase (EC 2.7.7.4). Genes: cysD (DSOUD_3211, A0A0M4D3U6), cysN (DSOUD_3212, A0A0M4D927)
  sulfate + ATP + H(+) = adenosine 5'-phosphosulfate + diphosphate [RHEA:18133]
